Organism: Methylobacterium tarhaniae. Proteins placed by automatic annotation (unreviewed entries).

Sub-pathway: L-tryptophan from chorismate
Step 1 of 5: anthranilate synthase (EC 4.1.3.27). Genes: trpE (VQ03_22275, A0A0J6SIV5)
  chorismate + L-glutamine = anthranilate + pyruvate + L-glutamate + H(+) [RHEA:21732]
Step 2 of 5: anthranilate phosphoribosyltransferase (EC 2.4.2.18). Genes: trpD (VQ03_22965, A0A0J6SLW8)
  N-(5-phospho-beta-D-ribosyl)anthranilate + diphosphate = 5-phospho-alpha-D-ribose 1-diphosphate + anthranilate [RHEA:11768]
Step 3 of 5: phosphoribosylanthranilate isomerase (EC 5.3.1.24). Genes: trpF (VQ03_23275, A0A0J6SMD5)
  N-(5-phospho-beta-D-ribosyl)anthranilate = 1-(2-carboxyphenylamino)-1-deoxy-D-ribulose 5-phosphate [RHEA:21540]
Step 4 of 5: indole-3-glycerol-phosphate synthase (EC 4.1.1.48). Genes: trpC (VQ03_22970, A0A0J6SHK1)
  1-(2-carboxyphenylamino)-1-deoxy-D-ribulose 5-phosphate + H(+) = (1S,2R)-1-C-(indol-3-yl)glycerol 3-phosphate + CO2 + H2O [RHEA:23476]
Step 5 of 5: tryptophan synthase (EC 4.2.1.20). Genes: trpB (VQ03_23270, A0A0J6SLP4), trpA (VQ03_20085, A0A0J6SU22)
  (1S,2R)-1-C-(indol-3-yl)glycerol 3-phosphate + L-serine = D-glyceraldehyde 3-phosphate + L-tryptophan + H2O [RHEA:10532]

Pathway: L-tryptophan biosynthesis (amino-acid biosynthesis) in Methylobacterium tarhaniae.
